Pathway: Chloroalkane and chloroalkene degradation - Finegoldia magna
KEGG pathway fma00625
Organism: Finegoldia magna (Prokaryotes > Bacteria > other Bacillota > Finegoldia)
The steps and any description are KEGG's general ones. This genome's genes are matched to them by orthology.
Class: Metabolism > Xenobiotics biodegradation and metabolism

Reactions
* Chloroacetaldehyde => Chloroacetic acid. Chloroacetaldehyde + NAD+ + H2O <=> Chloroacetic acid + NADH + H+ (R05286, EC 1.2.1.3). Catalysed by aldehyde dehydrogenase (NAD+): FMG_1327.
* trans-3-Chloroallyl aldehyde => trans-3-Chloroacrylic acid. trans-3-Chloroallyl aldehyde + H2O <=> trans-3-Chloroacrylic acid + 2 H+ (R05237, EC 1.2.1.3). Catalysed by aldehyde dehydrogenase (NAD+): FMG_1327.
* cis-3-Chloroallyl aldehyde => cis-3-Chloroacrylic acid. cis-3-Chloroallyl aldehyde + H2O <=> cis-3-Chloroacrylic acid + 2 H+ (R05238, EC 1.2.1.3). Catalysed by aldehyde dehydrogenase (NAD+): FMG_1327.
